Oxidative phosphorylation - Ilumatobacter coccineus
KEGG pathway aym00190
Organism: Ilumatobacter coccineus (Prokaryotes > Bacteria > Actinomycetota > Ilumatobacter)
Genes are placed on KEGG's reference pathway by orthology. The organism may not use every step.
Only part of this genome's gene assignments is listed here.
Class: Metabolism > Energy metabolism

Reactions
  Succinate + Quinone => Fumarate + Hydroquinone. Quinone + Succinate <=> Hydroquinone + Fumarate (R02164, EC 1.3.5.1). Catalysed by succinate dehydrogenase flavoprotein subunit: sdhA (YM304_07480); succinate dehydrogenase iron-sulfur subunit: sdhB (YM304_07490); succinate dehydrogenase cytochrome b subunit: sdhC (YM304_07470).
  Ubiquinone + NADH + H+ => Ubiquinol + NAD+. Ubiquinone + NADH + H+ + 4 H+ <=> Ubiquinol + NAD+ + 4 H+ (R11945, EC 7.1.1.2). Catalysed by NADH-quinone oxidoreductase subunit A: nuoA (YM304_04060), nuoA (YM304_35650); NADH-quinone oxidoreductase subunit B: nuoB (YM304_04070), nuoB (YM304_35640); NADH-quinone oxidoreductase subunit C: nuoC (YM304_04080), nuoC (YM304_35630); NADH-quinone oxidoreductase subunit D: nuoD (YM304_04090), nuoD (YM304_35620); NADH-quinone oxidoreductase subunit E: nuoE (YM304_04100); NADH-quinone oxidoreductase subunit G: nuoG (YM304_04120); NADH-quinone oxidoreductase subunit H: nuoH (YM304_04130), nuoH (YM304_35610); NADH-quinone oxidoreductase subunit I: nuoI (YM304_04140), nuoI (YM304_35600); NADH-quinone oxidoreductase subunit J: nuoJ (YM304_04150), nuoJ (YM304_35590); NADH-quinone oxidoreductase subunit K: nuoK (YM304_04160); NADH-quinone oxidoreductase subunit L: nuoL (YM304_04170), nuoL (YM304_35570); NADH-quinone oxidoreductase subunit M: nuoM (YM304_04180), nuoM (YM304_35560); NADH-quinone oxidoreductase subunit N: nuoN (YM304_04190), nuoN (YM304_35550); NAD(P)H-quinone oxidoreductase subunit 4L: nuoK (YM304_35580).

Other genes on the map
  ppk (YM304_07680): polyphosphate kinase [K00937; EC 2.7.4.1]
  ppa (YM304_19180): inorganic pyrophosphatase [K01507; EC 3.6.1.1]
  atpB (YM304_10590): F-type H+-transporting ATPase subunit a [K02108]
  atpG (YM304_10610): F-type H+-transporting ATPase subunit b [K02109]
  atpF (YM304_10620): F-type H+-transporting ATPase subunit b [K02109]
  atpE (YM304_10600): F-type H+-transporting ATPase subunit c [K02110]
  atpA (YM304_10640): F-type H+/Na+-transporting ATPase subunit alpha [K02111; EC 7.1.2.2, 7.2.2.1]
  atpD (YM304_10660): F-type H+/Na+-transporting ATPase subunit beta [K02112; EC 7.1.2.2, 7.2.2.1]
  atpH (YM304_10630): F-type H+-transporting ATPase subunit delta [K02113]
  atpC (YM304_10670): F-type H+-transporting ATPase subunit epsilon [K02114]
  atpG (YM304_10650): F-type H+-transporting ATPase subunit gamma [K02115]
  ctaB (YM304_38720): heme o synthase [K02257; EC 2.5.1.141]
  ndh (YM304_32560): NADH:quinone reductase (non-electrogenic) [K03885; EC 1.6.5.9]
  YM304_04020: putative menaquinol-cytochrome c reductase cytochrome b subunit [K03888; EC 7.1.1.8]

Modules complete in this genome
  NADH:quinone oxidoreductase, prokaryotes (M00144)
  F-type ATPase, prokaryotes and chloroplasts (M00157)
